Organism: Mus musculus (translated from human by orthology)
Evidence: text mining, prediction, high-throughput screens or automatic expansion of pathway diagrams; not curated as such by hand

Text-mined or predicted regulation:
1. Prkca acts on [this gene product] [NetworKIN, REACH; PMID 17570479, 19700529]
2. Bmp4 (Bone morphogenetic protein 4) acts on [this gene product] [REACH, Sparser; PMID 27524617]
3. Egf (Pro-epidermal growth factor) acts on [this gene product] [BEL-Large-Corpus; PMID 17081983]
4. Prkdc (DNA-dependent protein kinase catalytic subunit) acts on [this gene product] [NetworKIN; PMID 17570479]
5. Sp1 induces transcription of [this gene product] [ExTRI; PMID 8576128, 8663083, 9240931, 9271397]
6. Cebpb (CCAAT/enhancer-binding protein beta) induces transcription of [this gene product] [ExTRI; PMID 20637321, 22738246]
7. Usf1 (Upstream stimulatory factor 1) induces transcription of [this gene product] [ExTRI, RegNetwork, TRED, DoRothEA confidence D; PMID 11583573, 16376850]
8. Ar (Androgen receptor) induces transcription of [this gene product] [ExTRI; PMID 21525791]
9. Foxo1 (Forkhead box protein O1) induces transcription of [this gene product] [GEREDB; PMID 16997836]
10. Nr1h4 (Bile acid receptor) represses transcription of [this gene product] [GEREDB; PMID 15899888]
11. Nrf1 (Nuclear respiratory factor 1) induces transcription of [this gene product] [ExTRI; PMID 20599696]
12. Ppard (Peroxisome proliferator-activated receptor delta) represses transcription of [this gene product] [GEREDB; PMID 18627005]
13. Stat5a (Signal transducer and activator of transcription 5A) induces transcription of [this gene product] [ExTRI; PMID 12200230]
14. Usf2 (Upstream stimulatory factor 2) induces transcription of [this gene product] [ExTRI, RegNetwork, TRED, DoRothEA confidence D; PMID 11583573]
15. Transcription factors without a cited paper, each regulates transcription of [this gene product]: Ctcf, E2f4, Egr1, Ets1, Foxa1, Gata2, Hnf4a, Mitf, Runx1, Spi1, Tfap2c [PAZAR, DoRothEA confidence D]; E2f1 [ENCODE-proximal, PAZAR, DoRothEA confidence D]; Fos, Gata3, Stat1 [JASPAR, PAZAR, DoRothEA confidence C]; Hbp1, Mafg, Mynn, Pknox1, Tfdp1 [ReMap, DoRothEA confidence D]; Sp3 [RegNetwork, TRED, DoRothEA confidence D]
16. Phosphorylation at Ser23 by Prkca [KEA; PMID 17570479]; Egf [BEL-Large-Corpus; PMID 17081983]
17. Phosphorylation at Ser25 by Csnk2a2 [KEA; PMID 17570479]; Egf [BEL-Large-Corpus; PMID 17081983]
18. Phosphorylation at Ser77 by Prkca [KEA; PMID 17570479]; Prkdc [KEA; PMID 17570479]
19. Phosphorylation at Ser79 by Prkca [KEA, REACH; PMID 17570479, 19700529]; Bmp4 [REACH, Sparser; PMID 27524617]

Target: Acaca
Identifier: Q5SWU9
Protein name: Acetyl-CoA carboxylase 1